Ribosome biogenesis in eukaryotes - Bubalus bubalis (water buffalo)
KEGG pathway bbub03008
Organism: Bubalus bubalis (water buffalo) (Eukaryotes > Animals > Mammals > Artiodactyla)
The steps and any description are KEGG's general ones. This genome's genes are matched to them by orthology.
Class: Genetic Information Processing > Translation

## Genes
POP1 (102412996): ribonucleases P\/MRP protein subunit POP1 [K01164; EC 3.1.26.5]
112585346: 5.8S ribosomal RNA [K01986]
CSNK2A2 (102405357): casein kinase II subunit alpha' isoform X3 [K03097; EC 2.7.11.1]
CSNK2A1 (102406114): casein kinase II subunit alpha isoform X1 [K03097; EC 2.7.11.1]
CSNK2B (102389565): casein kinase II subunit beta [K03115]
EIF6 (102415045): eukaryotic translation initiation factor 6 [K03264]
POP5 (102393043): ribonuclease P\/MRP protein subunit POP5 isoform X1 [K03537; EC 3.1.26.5]
POP4 (102415363): ribonuclease P protein subunit p29 isoform X1 [K03538; EC 3.1.26.5]
RPP30 (102395708): ribonuclease P protein subunit P30 [K03539; EC 3.1.26.5]
DROSHA (102409675): ribonuclease 3 isoform X1 [K03685; EC 3.1.26.3]
GTPBP4 (102413825): GTP-binding protein 4 isoform X1 [K06943]
RIOK1 (102413517): serine/threonine-protein kinase RIO1 [K07178; EC 2.7.11.1]
RIOK2 (102395226): serine/threonine-protein kinase RIO2 [K07179; EC 2.7.11.1]
NMD3 (102398736): 60S ribosomal export protein NMD3 [K07562]
102397525: LOW QUALITY PROTEIN: GTP-binding nuclear protein Ran [K07936]
RAN (102415657): GTP-binding nuclear protein Ran [K07936]
112587779: GTP-binding nuclear protein Ran-like [K07936]
RCL1 (102411652): RNA 3'-terminal phosphate cyclase-like protein isoform X2 [K11108]
GAR1 (102415325): H\/ACA ribonucleoprotein complex subunit 1 [K11128]
NHP2 (102408545): H\/ACA ribonucleoprotein complex subunit 2 [K11129]
NOP10 (102394351): H\/ACA ribonucleoprotein complex subunit 3 [K11130]
102396155: H\/ACA ribonucleoprotein complex subunit 3-like [K11130]
DKC1 (102389120): H\/ACA ribonucleoprotein complex subunit DKC1 [K11131; EC 5.4.99.-]
NOB1 (102391256): RNA-binding protein NOB1 [K11883]
XRN1 (102412468): 5'-3' exoribonuclease 1 isoform X1 [K12618; EC 3.1.13.-]
XRN2 (102410632): 5'-3' exoribonuclease 2 isoform X2 [K12619; EC 3.1.13.-]
SNU13 (102400154): NHP2-like protein 1 isoform X2 [K12845]
REXO2 (102411384): oligoribonuclease, mitochondrial isoform X2 [K13288; EC 3.1.-.-]
102400599: LOW QUALITY PROTEIN: nuclear RNA export factor 3-like [K14284]
102400924: nuclear RNA export factor 3 isoform X2 [K14284]
102402428: nuclear RNA export factor 2 [K14284]
102409418: nuclear RNA export factor 3 [K14284]
NXF1 (102414369): nuclear RNA export factor 1 isoform X1 [K14284]
102415180: nuclear RNA export factor 3 isoform X1 [K14284]
112577766: nuclear RNA export factor 3 [K14284]
NXT2 (102402331): NTF2-related export protein 2 [K14285]
NXT1 (102407454): NTF2-related export protein 1 [K14285]
XPO1 (102408122): exportin-1 isoform X1 [K14290]
112578287: small nucleolar RNA U3 [K14483]
112578288: small nucleolar RNA U3 [K14483]
112578289: small nucleolar RNA U3 [K14483]
112581039: small nucleolar RNA U3 [K14483]
112582438: small nucleolar RNA U3 [K14483]
112583142: small nucleolar RNA U3 [K14483]
112584017: small nucleolar RNA U3 [K14483]
112584018: small nucleolar RNA U3 [K14483]
112584019: small nucleolar RNA U3 [K14483]
112584020: small nucleolar RNA U3 [K14483]
112584021: small nucleolar RNA U3 [K14483]
112584022: small nucleolar RNA U3 [K14483]
112584023: small nucleolar RNA U3 [K14483]
112586311: small nucleolar RNA U3 [K14483]
112586709: small nucleolar RNA U3 [K14483]
112586710: small nucleolar RNA U3 [K14483]
112587198: small nucleolar RNA U3 [K14483]
NAT10 (102410752): RNA cytidine acetyltransferase [K14521; EC 2.3.1.-]
RPP38 (102413076): ribonuclease P protein subunit P38 [K14523; EC 3.1.26.5]
RPP25L (102396578): ribonuclease P protein subunit p25-like protein [K14525; EC 3.1.26.5]
POP7 (102398094): ribonuclease P protein subunit P20 [K14527; EC 3.1.26.5]
RPP40 (102401261): ribonuclease P protein subunit p40 isoform X2 [K14530; EC 3.1.26.5]
EFL1 (102392301): elongation factor-like GTPase 1 isoform X1 [K14536; EC 3.6.5.-]
GNL2 (102407108): nucleolar GTP-binding protein 2 isoform X1 [K14537]
GNL3 (102393000): guanine nucleotide-binding protein-like 3 isoform X1 [K14538]
GNL3L (102405793): guanine nucleotide-binding protein-like 3-like protein isoform X2 [K14538]
LSG1 (102396942): large subunit GTPase 1 homolog [K14539; EC 3.6.1.-]
NOL6 (102414612): nucleolar protein 6 [K14544]
RRP7A (102409765): ribosomal RNA-processing protein 7 homolog A [K14545]
WDR43 (102395655): WD repeat-containing protein 43 [K14546]
UTP4 (102399826): U3 small nucleolar RNA-associated protein 4 homolog [K14548]
UTP15 (102411086): U3 small nucleolar RNA-associated protein 15 homolog isoform X2 [K14549]
HEATR1 (102409260): HEAT repeat-containing protein 1 [K14550]
WDR75 (102403554): WD repeat-containing protein 75 isoform X1 [K14552]
UTP18 (102389827): U3 small nucleolar RNA-associated protein 18 homolog [K14553]
WDR36 (102390077): WD repeat-containing protein 36 [K14554]
TBL3 (102393056): transducin beta-like protein 3 [K14555]
WDR3 (102409139): WD repeat-containing protein 3 [K14556]
UTP6 (102390418): U3 small nucleolar RNA-associated protein 6 homolog [K14557]
102399924: LOW QUALITY PROTEIN: U3 small nucleolar RNA-associated protein 6 homolog [K14557]
PWP2 (102390776): periodic tryptophan protein 2 homolog [K14558]
MPHOSPH10 (102408789): U3 small nucleolar ribonucleoprotein protein MPP10 [K14559]
IMP3 (102410953): U3 small nucleolar ribonucleoprotein protein IMP3 [K14560]
IMP4 (102399465): U3 small nucleolar ribonucleoprotein protein IMP4 [K14561]
TCOF1 (102402184): treacle protein isoform X4 [K14562]
FBL (102394736): rRNA 2'-O-methyltransferase fibrillarin [K14563; EC 2.1.1.-]
FBLL1 (102412837): rRNA\/tRNA 2'-O-methyltransferase fibrillarin-like protein 1 [K14563; EC 2.1.1.-]
NOP56 (102392123): nucleolar protein 56 [K14564]
NOP58 (102392742): nucleolar protein 58 isoform X1 [K14565]
FCF1 (102414876): rRNA-processing protein FCF1 homolog [K14566]
102406966: LOW QUALITY PROTEIN: U3 small nucleolar RNA-associated protein 14 homolog A-like [K14567]
UTP14A (102412631): U3 small nucleolar RNA-associated protein 14 homolog A [K14567]
112577633: U3 small nucleolar RNA-associated protein 14 homolog A [K14567]
EMG1 (102391692): ribosomal RNA small subunit methyltransferase NEP1 [K14568; EC 2.1.1.260]
BMS1 (102404905): ribosome biogenesis protein BMS1 homolog [K14569]
REXO1 (102389939): RNA exonuclease 1 homolog [K14570; EC 3.1.-.-]
REXO5 (102402288): RNA exonuclease 5 isoform X3 [K14570; EC 3.1.-.-]
NVL (102406194): nuclear valosin-containing protein-like isoform X1 [K14571]
MDN1 (102413466): midasin isoform X2 [K14572]
RBM28 (102404593): RNA-binding protein 28 [K14573]
SBDS (102407079): ribosome maturation protein SBDS [K14574]
AFG2A (102389333): ATPase family protein 2 homolog isoform X5 [K14575]
AK6 (102410165): adenylate kinase isoenzyme 6 [K18532; EC 2.7.4.3]
